Organism: Gluconacetobacter johannae. Proteins placed by automatic annotation (unreviewed entries).

Sub-pathway: 7,8-dihydroneopterin triphosphate from GTP
Step 1 of 1: GTP cyclohydrolase I (EC 3.5.4.16). Genes: folE (HLH21_15810, A0A7W4P6K9)
  GTP + H2O = 7,8-dihydroneopterin 3'-triphosphate + formate + H(+) [RHEA:17473]

Pathway: 7,8-dihydroneopterin triphosphate biosynthesis (cofactor biosynthesis) in Gluconacetobacter johannae.
